UMP biosynthesis via de novo pathway in Evansella caseinilytica

Class: Pyrimidine metabolism. Proteins placed by automatic annotation (unreviewed entries).

Sub-pathway: (S)-dihydroorotate from bicarbonate
Step 1 of 3: carbamoyl-phosphate synthase (glutamine-hydrolyzing) (EC 6.3.5.5); glutaminase (EC 3.5.1.2). Genes: carA (SAMN05421736_103202, A0A1H3MDZ1), carA (SAMN05421736_10837, A0A1H3RC69)
  hydrogencarbonate + L-glutamine + 2 ATP + H2O = carbamoyl phosphate + L-glutamate + 2 ADP + phosphate + 2 H(+) [RHEA:18633]
  L-glutamine + H2O = L-glutamate + NH4(+) [RHEA:15889]
Step 1 of 3: carbamoyl-phosphate synthase (glutamine-hydrolyzing) (EC 6.3.5.5); carbamoyl-phosphate synthase (ammonia) (EC 6.3.4.16). Genes: carB (SAMN05421736_103201, A0A1H3ME74), carB (SAMN05421736_10836, A0A1H3RCE9)
  hydrogencarbonate + L-glutamine + 2 ATP + H2O = carbamoyl phosphate + L-glutamate + 2 ADP + phosphate + 2 H(+) [RHEA:18633]
  hydrogencarbonate + NH4(+) + 2 ATP = carbamoyl phosphate + 2 ADP + phosphate + 2 H(+) [RHEA:18029]
Step 2 of 3: aspartate carbamoyltransferase (EC 2.1.3.2). Genes: pyrB (SAMN05421736_103204, A0A1H3MEA5)
  carbamoyl phosphate + L-aspartate = N-carbamoyl-L-aspartate + phosphate + H(+) [RHEA:20013]
Step 3 of 3: dihydroorotase (EC 3.5.2.3). Genes: pyrC (SAMN05421736_103203, A0A1H3ME64)
  (S)-dihydroorotate + H2O = N-carbamoyl-L-aspartate + H(+) [RHEA:24296]

Sub-pathway: orotate from (S)-dihydroorotate (NAD(+) route)
Step 1 of 1: dihydroorotate dehydrogenase (NAD(+)) (EC 1.3.1.14). Genes: pyrD (SAMN05421736_103199, A0A1H3MDM7)
  (S)-dihydroorotate + NAD(+) = orotate + NADH + H(+) [RHEA:13513]
  (S)-dihydroorotate + A = orotate + AH2 [RHEA:18073]

Sub-pathway: UMP from orotate
Step 1 of 2: orotate phosphoribosyltransferase (EC 2.4.2.10). Genes: pyrE (SAMN05421736_103197, A0A1H3MEK6)
  orotidine 5'-phosphate + diphosphate = orotate + 5-phospho-alpha-D-ribose 1-diphosphate [RHEA:10380]
Step 2 of 2: orotidine-5'-phosphate decarboxylase (EC 4.1.1.23). Genes: pyrF (SAMN05421736_103198, A0A1H3MEP0)
  orotidine 5'-phosphate + H(+) = UMP + CO2 [RHEA:11596]

Not placed at a step:
Other members. Genes: pyrK (SAMN05421736_103200, A0A1H3ME29)
